DTTP biosynthesis in Luteibaculum oceani

Class: Pyrimidine metabolism. Proteins placed by automatic annotation (unreviewed entries).

Member: thymidylate synthase (EC 2.1.1.45). Genes: thyA (FRX97_08310, A0A5C6UY39)
  dUMP + (6R)-5,10-methylene-5,6,7,8-tetrahydrofolate = 7,8-dihydrofolate + dTMP [RHEA:12104]
